# Streptomycin biosynthesis - Acidithiobacillus ferruginosus
KEGG pathway afer00521
Organism: Acidithiobacillus ferruginosus (Prokaryotes > Bacteria > other Pseudomonadota > Acidithiobacillus)
Derived from the reference map by orthology, which does not show that the pathway is active here.
Only part of this genome's gene assignments is listed here.
Class: Metabolism > Biosynthesis of other secondary metabolites

## Reactions
* dTDP-glucose => dTDP-4-oxo-6-deoxy-D-glucose. dTDP-glucose <=> dTDP-4-oxo-6-deoxy-D-glucose + H2O (R06513, EC 4.2.1.46). Catalysed by dTDP-glucose 4,6-dehydratase: rfbB (HF292_002940).
